Organism: Monosiga brevicollis. Proteins placed by automatic annotation (unreviewed entries).

Other members. Genes: MONBRDRAFT_26753 (A9V398)

Pathway: FMN biosynthesis (cofactor biosynthesis) in Monosiga brevicollis.
